KBase model GCF_000063445.1: Pentose phosphate pathway
Organism: Methanocella arvoryzae MRE50
9 reactions and 11 genes.
The model file names no subsystems; reactions are grouped by the subsystem or pathway that their identifiers have in BiGG, VMH, KEGG or MetaCyc, so a group may be only a fragment of its pathway.

- NAD + beta-D-Glucose <=> NADH + H+ + Gluconolactone in the cytosol. beta-D-Glucose:NAD+ 1-oxoreductase (EC 1.1.1.118, 1.1.1.47), encoded by RCI_RS08850.
- NADP + beta-D-Glucose <=> NADPH + H+ + Gluconolactone in the cytosol. beta-D-Glucose:NADP+ 1-oxoreductase (EC 1.1.1.119, 1.1.1.47), encoded by RCI_RS08850.
- ATP + D-Ribose <=> ADP + H+ + ribose-5-phosphate in the cytosol. ATP:D-ribose 5-phosphotransferase (EC 2.7.1.15), encoded by RCI_RS02270 and RCI_RS04570 and RCI_RS02835.
- ribose-5-phosphate <=> D-Ribulose5-phosphate in the cytosol. D-ribose-5-phosphate aldose-ketose-isomerase (EC 5.3.1.6), encoded by rpiA [RCI_RS06185].
- Formaldehyde + D-Ribulose5-phosphate <=> D-arabino-6-Phospho-hex-3-ulose in the cytosol. D-arabino-hex-3-ulose-6-phosphate formaldehyde-lyase (D-ribulose-5-phosphate-forming) (EC 4.1.2.43), encoded by RCI_RS10245 and RCI_RS07430.
- ATP + ribose-5-phosphate <=> AMP + H+ + PRPP in the cytosol. ATP:D-ribose-5-phosphate diphosphotransferase (EC 2.7.6.1), encoded by RCI_RS08080 and RCI_RS03885.
- deoxyribose-5-phosphate <=> Acetaldehyde + Glyceraldehyde3-phosphate in the cytosol. 2-deoxy-D-ribose-5-phosphate acetaldehyde-lyase (D-glyceraldehyde-3-phosphate-forming) (EC 4.1.2.4), encoded by deoC [RCI_RS11105].
- ADP + H+ + deoxyribose-5-phosphate <=> ATP + Thyminose in the cytosol. Deoxyribokinase (EC 2.7.1.15), encoded by RCI_RS02270 and RCI_RS04570 and RCI_RS02835.
- NADP + 6-Phospho-D-gluconate => NADPH + CO2 + D-Ribulose5-phosphate in the cytosol. 6-Phospho-D-gluconate:NADP+ 2-oxidoreductase (decarboxylating) (EC 1.1.1.351, 1.1.1.44), encoded by gnd [RCI_RS04060].